MapMan bin: Vesicle trafficking > post-Golgi trafficking > vesicle tethering > RAB5-RAB7-dependent pathway > MON1-CCZ1 RAB7 nucleotide exchange factor complex
Species: Eucalyptus grandis
Database: MapMan bin assignment (PLAZA 5.0)
Identifier: 22.3.4.5.5
Parent bin: Vesicle trafficking > post-Golgi trafficking > vesicle tethering > RAB5-RAB7-dependent pathway
Child terms with annotated genes: Vesicle trafficking > post-Golgi trafficking > vesicle tethering > RAB5-RAB7-dependent pathway > MON1-CCZ1 RAB7 nucleotide exchange factor complex > component MON1/SAND (1); Vesicle trafficking > post-Golgi trafficking > vesicle tethering > RAB5-RAB7-dependent pathway > MON1-CCZ1 RAB7 nucleotide exchange factor complex > component CCZ1 (1)

Vesicle trafficking > post-Golgi trafficking > vesicle tethering > RAB5-RAB7-dependent pathway > MON1-CCZ1 RAB7 nucleotide exchange factor complex > component MON1/SAND (1):
- LOC104432878 (vacuolar fusion protein MON1 homolog)

Vesicle trafficking > post-Golgi trafficking > vesicle tethering > RAB5-RAB7-dependent pathway > MON1-CCZ1 RAB7 nucleotide exchange factor complex > component CCZ1 (1):
LOC104433053
